# Thiamine metabolism - Parasalinivibrio latis
KEGG pathway plas00730
Organism: Parasalinivibrio latis (Prokaryotes > Bacteria > other Gammaproteobacteria > Parasalinivibrio)
The steps and any description are KEGG's general ones. This genome's genes are matched to them by orthology.
Only part of this genome's gene assignments is listed here.
Class: Metabolism > Metabolism of cofactors and vitamins

## Thiamine biosynthesis, prokaryotes, AIR (+ DXP/tyrosine) => TMP/TPP (module M00127, complete in this genome)
1) Sulfur-carrier protein => Adenylyl-[sulfur-carrier protein]. Reaction R07459.
2) Adenylyl-[sulfur-carrier protein] => Thiocarboxy-[sulfur-carrier protein]. [Enzyme]-S-sulfanylcysteine + Adenylyl-[sulfur-carrier protein] + Reduced acceptor <=> AMP + Thiocarboxy-[sulfur-carrier protein] + [Enzyme]-cysteine + Acceptor (R07461, EC 2.8.1.4). Catalysed by tRNA uracil 4-sulfurtransferase: thiI (NF212_04395).
3) New starting compound: L-Tyrosine => Iminoglycine. L-Tyrosine + S-Adenosyl-L-methionine + Reduced acceptor <=> Iminoglycine + 4-Cresol + 5'-Deoxyadenosine + L-Methionine + Acceptor (R10246, EC 4.1.99.19). Catalysed by 2-iminoacetate synthase: thiH (NF212_16835).
4) 1-Deoxy-D-xylulose 5-phosphate + Iminoglycine + Thiocarboxy-[sulfur-carrier protein] => 2-[(2R,5Z)-2-Carboxy-4-methylthiazol-5(2H)-ylidene]ethyl phosphate. Reaction R10247.
5) 2-[(2R,5Z)-2-Carboxy-4-methylthiazol-5(2H)-ylidene]ethyl phosphate => 2-(2-Carboxy-4-methylthiazol-5-yl)ethyl phosphate. Reaction R09977.
6) New starting compound: Aminoimidazole ribotide => 4-Amino-2-methyl-5-(phosphooxymethyl)pyrimidine. Aminoimidazole ribotide + S-Adenosyl-L-methionine <=> 4-Amino-2-methyl-5-(phosphooxymethyl)pyrimidine + 5'-Deoxyadenosine + L-Methionine + Formate + CO (R03472, EC 4.1.99.17). Catalysed by phosphomethylpyrimidine synthase: thiC (NF212_16860).
7) 4-Amino-2-methyl-5-(phosphooxymethyl)pyrimidine => 4-Amino-5-hydroxymethyl-2-methylpyrimidine diphosphate. ATP + 4-Amino-2-methyl-5-(phosphooxymethyl)pyrimidine <=> ADP + 4-Amino-5-hydroxymethyl-2-methylpyrimidine diphosphate (R04509, EC 2.7.4.7). Catalysed by hydroxymethylpyrimidine/phosphomethylpyrimidine kinase: thiD (NF212_10730).
8) 4-Amino-5-hydroxymethyl-2-methylpyrimidine diphosphate + 2-(2-Carboxy-4-methylthiazol-5-yl)ethyl phosphate => Thiamin monophosphate. 4-Amino-5-hydroxymethyl-2-methylpyrimidine diphosphate + 2-(2-Carboxy-4-methylthiazol-5-yl)ethyl phosphate <=> Thiamin monophosphate + Diphosphate + CO2 (R10712, EC 2.5.1.3). Catalysed by thiamine-phosphate pyrophosphorylase: thiE (NF212_16855).
9) Thiamin monophosphate => Thiamin diphosphate. ATP + Thiamin monophosphate <=> ADP + Thiamin diphosphate (R00617, EC 2.7.4.16). Catalysed by thiamine-monophosphate kinase: thiL (NF212_04345).

## Thiamine salvage pathway, HMP/HET => TMP (module M00899, partly present)
1) 5-(2-Hydroxyethyl)-4-methylthiazole => 4-Methyl-5-(2-phosphooxyethyl)thiazole. Reaction R04448.
2) New starting compound: 4-Amino-5-hydroxymethyl-2-methylpyrimidine => 4-Amino-2-methyl-5-(phosphooxymethyl)pyrimidine. ATP + 4-Amino-5-hydroxymethyl-2-methylpyrimidine <=> ADP + 4-Amino-2-methyl-5-(phosphooxymethyl)pyrimidine (R03471, EC 2.7.1.49). Catalysed by hydroxymethylpyrimidine/phosphomethylpyrimidine kinase: thiD.
3) 4-Amino-2-methyl-5-(phosphooxymethyl)pyrimidine => 4-Amino-5-hydroxymethyl-2-methylpyrimidine diphosphate. Reaction R04509 (thiD), as in step 7 of module M00127.
4) 4-Amino-5-hydroxymethyl-2-methylpyrimidine diphosphate + 4-Methyl-5-(2-phosphooxyethyl)thiazole => Thiamin monophosphate. 4-Amino-5-hydroxymethyl-2-methylpyrimidine diphosphate + 4-Methyl-5-(2-phosphooxyethyl)thiazole <=> Diphosphate + Thiamin monophosphate (R03223, EC 2.5.1.3). Catalysed by thiamine-phosphate pyrophosphorylase: thiE.

## Further reactions
* Thiamin monophosphate => Thiamine. Thiamin monophosphate + H2O <=> Thiamine + Orthophosphate (R02135, EC 3.1.3.100). Catalysed by ribosome biogenesis GTPase / thiamine phosphate phosphatase: rsgA (NF212_01485).
* Thiamin diphosphate => Thiamin monophosphate. Thiamin diphosphate + H2O <=> Thiamin monophosphate + Orthophosphate (R00615, EC 3.6.1.-). Catalysed by ribosome biogenesis GTPase / thiamine phosphate phosphatase: rsgA.
* Thiamin diphosphate => Thiamin triphosphate. Thiamin diphosphate + ADP <=> Thiamin triphosphate + AMP (R11319, EC 2.7.4.3). Catalysed by adenylate kinase: adk (NF212_12135).
* D-Glyceraldehyde 3-phosphate + Pyruvate => 1-Deoxy-D-xylulose 5-phosphate. Pyruvate + D-Glyceraldehyde 3-phosphate <=> 1-Deoxy-D-xylulose 5-phosphate + CO2 (R05636, EC 2.2.1.7). Catalysed by 1-deoxy-D-xylulose-5-phosphate synthase: dxs (NF212_04370).
* [Enzyme]-cysteine + L-Cysteine => [Enzyme]-S-sulfanylcysteine. [Enzyme]-cysteine + L-Cysteine <=> [Enzyme]-S-sulfanylcysteine + L-Alanine (R07460, EC 2.8.1.7). Catalysed by cysteine desulfurase: NF212_04105.

## Modules complete in this genome
* Thiamine biosynthesis, prokaryotes, AIR (+ DXP/tyrosine) => TMP/TPP (M00127)
